Organism: Sinorhizobium sojae CCBAU 05684. Proteins placed by automatic annotation (unreviewed entries).

Sub-pathway: N(2)-acetyl-L-ornithine from L-glutamate
Step 1 of 4: amino-acid N-acetyltransferase (EC 2.3.1.1); glutamate N-acetyltransferase (EC 2.3.1.35). Genes: argJ (SJ05684_c26420, A0A249PE89)
  L-glutamate + acetyl-CoA = N-acetyl-L-glutamate + CoA + H(+) [RHEA:24292]
  N(2)-acetyl-L-ornithine + L-glutamate = N-acetyl-L-glutamate + L-ornithine [RHEA:15349]
Step 2 of 4: acetylglutamate kinase (EC 2.7.2.8). Genes: argB (SJ05684_c00710, A0A249P7B1)
  N-acetyl-L-glutamate + ATP = N-acetyl-L-glutamyl 5-phosphate + ADP [RHEA:14629]
Step 3 of 4: N-acetyl-gamma-glutamyl-phosphate reductase (EC 1.2.1.38). Genes: argC (SJ05684_c08950, A0A249P9H3)
  N-acetyl-L-glutamate 5-semialdehyde + phosphate + NADP(+) = N-acetyl-L-glutamyl 5-phosphate + NADPH + H(+) [RHEA:21588]
Step 4 of 4: acetylornithine transaminase (EC 2.6.1.11). Genes: argD (SJ05684_c01250, A0A249P711)
  N(2)-acetyl-L-ornithine + 2-oxoglutarate = N-acetyl-L-glutamate 5-semialdehyde + L-glutamate [RHEA:18049]

Sub-pathway: carbamoyl phosphate from bicarbonate
Step 1 of 1: carbamoyl-phosphate synthase (glutamine-hydrolyzing) (EC 6.3.5.5). Genes: carA (SJ05684_c23610, A0A249PD04)
  hydrogencarbonate + L-glutamine + 2 ATP + H2O = carbamoyl phosphate + L-glutamate + 2 ADP + phosphate + 2 H(+) [RHEA:18633]
  L-glutamine + H2O = L-glutamate + NH4(+) [RHEA:15889]
Step 1 of 1: carbamoyl-phosphate synthase (glutamine-hydrolyzing) (EC 6.3.5.5); carbamoyl-phosphate synthase (ammonia) (EC 6.3.4.16). Genes: carB (SJ05684_c15580, A0A249PAM9)
  hydrogencarbonate + L-glutamine + 2 ATP + H2O = carbamoyl phosphate + L-glutamate + 2 ADP + phosphate + 2 H(+) [RHEA:18633]
  hydrogencarbonate + NH4(+) + 2 ATP = carbamoyl phosphate + 2 ADP + phosphate + 2 H(+) [RHEA:18029]

Sub-pathway: L-arginine from L-ornithine and carbamoyl phosphate
Step 2 of 3: argininosuccinate synthase (EC 6.3.4.5). Genes: argG (SJ05684_c32380, A0A249PFD0)
  L-citrulline + L-aspartate + ATP = 2-(N(omega)-L-arginino)succinate + AMP + diphosphate + H(+) [RHEA:10932]
Step 3 of 3: argininosuccinate lyase (EC 4.3.2.1). Genes: argH (SJ05684_c26640, A0A249PE43)
  2-(N(omega)-L-arginino)succinate = fumarate + L-arginine [RHEA:24020]

Pathway: L-arginine biosynthesis (amino-acid biosynthesis) in Sinorhizobium sojae CCBAU 05684.
